naltrexone pharmacodynamics pathway
Chlorocebus sabaeus, Rat Genome Database Pathway Ontology annotations

The pathway of naltrexone-target interaction and of the biochemical or physiological responses to drug. The drug is an antagonist of mu opioid receptor and to a lesser and much lesser extent, the kappa and delta opioid receptors, respectively. Genetic variations can cause differences in the response of the organism to the drug.

Identifier: PW:0001918
Parent terms: is a naltrexone drug pathway
Evidence codes: ISO sequence orthology

Genes annotated directly: ISO from SMPDB (30):
ATP1A3 GRIN2A ATP1B4 ATP1A2 ATP1A1 ATP1A4 HTR1A SLC6A2 ATP1B2 OPRM1 SLC6A4 SCN1B CHRNB2 GRIN3A DRD1 CACNA1A CACNA2D2 SCN10A FXYD2 ATP1B3 PCSK2 ATP1B1 CACNB1 ADRA1A GRIN1
SLC6A3 KCND2 KCNIP2 POMC CHRNA4
